Purine salvage in Nosocomiicoccus ampullae DSM 19163

Genome GCF_019357495.1 (Bacilli); 3 of 5 orthologous groups present.

- DeoD, Purine-nucleoside phosphorylase (COG0813; EC 2.4.2.1): KPF49_RS04395 (WP_183672810.1, 236 aa)
- Apt, Adenine/guanine phosphoribosyltransferases (COG0503; EC 2.4.2.7): KPF49_RS03375 (WP_183674638.1, 172 aa), KPF49_RS06300 (WP_183675469.1, 192 aa), KPF49_RS07570 (WP_183675380.1, 277 aa)
- HptA, Hypoxanthine-guanine phosphoribosyltransferase (COG0634; EC 2.4.2.8): KPF49_RS07505 (WP_183675406.1, 180 aa)
Not found in this genome: XapA (COG0005), Hpt1 (COG2236)
